Glycerophospholipid metabolism - Streptomyces sirii
KEGG pathway ssir00564
Organism: Streptomyces sirii (Prokaryotes > Bacteria > Actinomycetota > Streptomyces)
Genes are placed on KEGG's reference pathway by orthology. The organism may not use every step.
Only part of this genome's gene assignments is listed here.
Class: Metabolism > Lipid metabolism

Reactions:
  CDP-diacylglycerol => Phosphatidylserine. CDP-diacylglycerol + L-Serine <=> CMP + Phosphatidylserine (R01800, EC 2.7.8.8). Catalysed by CDP-diacylglycerol---serine O-phosphatidyltransferase: pssA (WAB15_32895).
  sn-Glycerol 3-phosphate <=> Glycerone phosphate. sn-Glycerol 3-phosphate + NAD+ <=> Glycerone phosphate + NADH + H+ (R00842, EC 1.1.1.94). Catalysed by glycerol-3-phosphate dehydrogenase (NAD(P)+): WAB15_28975.
  Glycerone phosphate => sn-Glycerol 1-phosphate. sn-Glycerol 1-phosphate + NAD+ <=> Glycerone phosphate + NADH + H+ (R05679, EC 1.1.1.261). Catalysed by glycerol-1-phosphate dehydrogenase [NAD(P)+]: WAB15_33590.
  Glycerone phosphate => sn-Glycerol 1-phosphate. sn-Glycerol 1-phosphate + NADP+ <=> Glycerone phosphate + NADPH + H+ (R05680, EC 1.1.1.261). Catalysed by glycerol-1-phosphate dehydrogenase [NAD(P)+]: WAB15_33590.
  sn-Glycerol 3-phosphate <=> Glycerone phosphate. sn-Glycerol 3-phosphate + NADP+ <=> Glycerone phosphate + NADPH + H+ (R00844, EC 1.1.1.94). Catalysed by glycerol-3-phosphate dehydrogenase (NAD(P)+): WAB15_28975.
  CDP-diacylglycerol => Phosphatidylglycerophosphate. CDP-diacylglycerol + sn-Glycerol 3-phosphate <=> CMP + Phosphatidylglycerophosphate (R01801, EC 2.7.8.5). Catalysed by CDP-diacylglycerol---glycerol-3-phosphate 3-phosphatidyltransferase: pgsA (WAB15_29740).

Modules complete in this genome:
  Phosphatidylethanolamine (PE) biosynthesis, PA => PS => PE (M00093)
